Organism: Amborella trichopoda
Source: MapMan bin assignment (PLAZA 5.0)

Nucleoporin (1):
ATR0824G203

Nucleoporin (3):
ATR0824G067, ATR0879G001, ATR0824G212

MapMan bin: Protein translocation > nucleus > nucleocytoplasmic transport > nuclear pore complex (NPC) > transmembrane ring
Identifier: 23.5.1.1.4
Parent bin: Protein translocation > nucleus > nucleocytoplasmic transport > nuclear pore complex (NPC)
Child terms with annotated genes: Protein translocation > nucleus > nucleocytoplasmic transport > nuclear pore complex (NPC) > transmembrane ring > nucleoporin (GP210) (1); Protein translocation > nucleus > nucleocytoplasmic transport > nuclear pore complex (NPC) > transmembrane ring > nucleoporin (NDC1) (3)
